Amino acids and related molecules in Oenococcus kitaharae DSM 17330
Subsystem of EMBL GEMs Oenococcus kitaharae DSM 17330, a genome-scale metabolic model of Oenococcus kitaharae DSM 17330. It holds 16 reactions and 12 genes.
The model file names no subsystems; reactions are grouped by the subsystem or pathway that their identifiers have in BiGG, VMH, KEGG or MetaCyc, so a group may be only a fragment of its pathway.

1. Acetylornithine deacetylase (ACODA_1), EC 3.5.1.14, 3.5.1.16
   N2-Acetyl-L-ornithine + H2O → Acetate + L Ornithine  (cytosol)

2. N6 acetyl LL 2 6 diaminoheptanedioate amidohydrolase (ADPDA)
   H2O + N6 Acetyl LL 2 6 diaminopimelate ⇌ LL-2,6-Diaminoheptanedioate + Acetate  (cytosol)
   Genes: OKIT_RS08205

3. Ornithine transacetylase (ORNTAC_1), EC 2.3.1.35
   N2-Acetyl-L-ornithine + L-Glutamate ⇌ N-Acetyl-L-glutamate + L Ornithine  (cytosol)
   Genes: argJ

4. Tetrahydrodipicolinate acetyltransferase (APATi), EC 2.3.1.-, 2.3.1.89
   Acetyl-CoA + H2O + 2,3,4,5-Tetrahydrodipicolinate → CoA + N Acetyl L 2 amino 6 oxopimelate  (cytosol)
   Genes: dapD

5. Acetyl L L diaminopimelate aminotransferase (APTA1i)
   L-Glutamate + N Acetyl L 2 amino 6 oxopimelate → 2-Oxoglutarate + N6 Acetyl LL 2 6 diaminopimelate  (cytosol)
   Genes: OKIT_RS08185

6. Dihydroxy acid dehydratase  2 3 dihydroxy 3 methylpentanoate (DHAD3)
   (R)-2,3-Dihydroxy-3-methylpentanoate → H2O + R 2 Oxo 3 methylpentanoate  (cytosol)

7. Isoleucine dehydrogenase (ILEDHr), EC 1.4.1.20, 1.4.1.9
   H2O + L-Isoleucine + NAD+ ⇌ H+ + NADH + Ammonium + R 2 Oxo 3 methylpentanoate  (cytosol)

8. Imidazole glycerol 3 phosphate synthase (IG3PS_1), EC 2.4.2.-, 4.1.3.-, 4.3.2.
   L-Glutamine + 5-[(5-phospho-1-deoxyribulos-1-ylamino)methylideneamino]-1-(5-phosphoribosyl)imidazole-4-carboxamide → 5-Amino-1-(5-Phospho-D-ribosyl)imidazole-4-carboxamide + D-erythro-1-(Imidazol-4-yl)glycerol 3-phosphate + L-Glutamate + 2 H+  (cytosol)
   Genes: hisF

9. Histidinol phosphate transaminase (HSTPTr), EC 2.6.1.9
   L-Glutamate + 3-(Imidazol-4-yl)-2-oxopropyl phosphate → 2-Oxoglutarate + H+ + L-Histidinol phosphate  (cytosol)
   Genes: hisC or hisH

10. Phosphoribosyl AMP cyclohydrolase (PRAMPC_1), EC 3.5.4.19
   H+ + H2O + 1-(5-Phosphoribosyl)-AMP → 1-(5-Phosphoribosyl)-5-[(5-phosphoribosylamino)methylideneamino]imidazole-4-carboxamide  (cytosol)
   Genes: hisI

11. O succinylhomoserine lyase  methanethiol (SHSL3), EC 4.2.99.9
   O-Succinyl-L-homoserine + Methanethiol → H+ + L-Methionine + Succinate  (cytosol)
   Genes: OKIT_RS06325

12. L methionine R oxide  H2O2 (METSR_R2)
   Hydrogen peroxide + L-Methionine → H2O + L methionine R oxide  (cytosol)
   Genes: msrB

13. L methionine R oxide reductase  trdrd (METSR_R1)
   Reduced thioredoxin + L methionine R oxide → H2O + L-Methionine + Oxidized thioredoxin  (cytosol)
   Genes: msrB

14. L methionine S oxide reductase  H2O2 (METSR_S2)
   Hydrogen peroxide + L-Methionine → H2O + L Methionine S oxide  (cytosol)
   Genes: msrA

15. L methionine S oxide reductase  trdrd (METSR_S1), EC 1.8.4.13, 1.8.4.14
   Reduced thioredoxin + L Methionine S oxide → H2O + L-Methionine + Oxidized thioredoxin  (cytosol)
   Genes: msrA

16. Tryptophanase  L cysteine (TRPAS1), EC 4.4.1.1, 4.4.1.28, 4.4.1.8
   L-Cysteine + H2O → H+ + Hydrogen sulfide + Ammonium + Pyruvate  (cytosol)
   Genes: OKIT_RS06335